Urate degradation in Monodon monoceros

Class: Purine metabolism. Proteins placed by automatic annotation (unreviewed entries).

Sub-pathway: (S)-allantoin from urate
Step 1 of 3: factor independent urate hydroxylase (EC 1.7.3.3). Genes: LOC114899253 (A0A8C6B2A8)
  urate + O2 + H2O = 5-hydroxyisourate + H2O2 [RHEA:21368]
Step 3 of 3: 2-oxo-4-hydroxy-4-carboxy-5-ureidoimidazoline decarboxylase (EC 4.1.1.97). Genes: URAD (A0A8C6CIZ3)
  5-hydroxy-2-oxo-4-ureido-2,5-dihydro-1H-imidazole-5-carboxylate + H(+) = (S)-allantoin + CO2 [RHEA:26301]
